Receptor: EPHA8
Organism: Callithrix jacchus

Ligands in cell-cell communication lists:
EFNA1: listed by ConnectomeDB2025; inferred from the human pair; PMID 10515610, 22568954
EFNA2: listed by ConnectomeDB2025; inferred from the human pair; PMID 22568954
EFNA3: listed by ConnectomeDB2025; inferred from the human pair; PMID 22568954
EFNA4: listed by ConnectomeDB2025; inferred from the human pair; PMID 10515610, 22568954
EFNA5: listed by ConnectomeDB2025; inferred from the human pair; PMID 11416136, 22568954